Organism: Mucilaginibacter ginsenosidivorans. Proteins placed by automatic annotation (unreviewed entries).

Sub-pathway: sulfite from sulfate
Step 2 of 3: adenylyl-sulfate kinase (EC 2.7.1.25). Genes: cysC (FRZ54_05965, A0A5B8USR3)
  adenosine 5'-phosphosulfate + ATP = 3'-phosphoadenylyl sulfate + ADP + H(+) [RHEA:24152]

Sub-pathway: hydrogen sulfide from sulfite (NADPH route)
Step 1 of 1: assimilatory sulfite reductase (NADPH) (EC 1.8.1.2). Genes: cysI (FRZ54_07050, A0A5B8UTU8)
  hydrogen sulfide + 3 NADP(+) + 3 H2O = sulfite + 3 NADPH + 4 H(+) [RHEA:13801]

Pathway: hydrogen sulfide biosynthesis (sulfur metabolism) in Mucilaginibacter ginsenosidivorans.
